Lipoate biosynthesis in Thermomicrobium roseum DSM 5159

Genome GCF_000021685.1 (Other_Bacteria); 3 of 3 orthologous groups present.

- LipA, Lipoate synthase (COG0320; EC 2.8.1.8): TRD_RS00810 (WP_012641581.1, 303 aa)
- LipB, Lipoate-protein ligase B (COG0321; EC 2.3.1.181): TRD_RS00815 (WP_012641582.1, 247 aa)
- LplA, Lipoate-protein ligase A (COG0095; EC 6.3.1.20): TRD_RS00685 (WP_012641555.1, 357 aa), TRD_RS11495 (WP_012643033.1, 259 aa)
